adenosine nucleotides degradation I

Organism: Salvia miltiorrhiza Bunge
Source: RedsageCyc enzyme list, placed on PMN pathways by enzyme name (computationally predicted pathway/genome database)

Identifier: PWY-6596
Synonyms: purine nucleotide catabolism
Pathway class: Adenosine Nucleotide Degradation
Part of: purine nucleotides degradation I (plants)
Evidence in the reference record: computational

Summary (from the reference record of this pathway):
General Background The distinction between nucleoside degradation and salvage is not always straight forward. A general rule is that degradation pathways start with the nucleotide forms and convert them to simpler forms, eventually leading to complete mineralization, while salvage pathways start with either the nucleoside or the free base form, and convert those to the nucleotide forms. Nucleotide recycling is achieved by a combination of both types - a nucleotide is partially degraded via a degradation pathway, but the products are shuttled into a salvage pathway rather then towrds complete mineralization. About This Pathway In most plants, purine nucleotides are completely degraded to CO2 and ammonia via the ureides S-allantoin and allantoate. This degradation proceeds via the intermediates xanthine and urate. The initial step of AMP degradation is the conversion of AMP to IMP, which is converted to xanthine in two alternative routes, via xanthosine or hypoxanthine. The product of this pathway, urate, is converted to to S-allantoin as described in urate degradation to allantoin. The plant pathway is very similar to that found in mammals. However, mammals do not have the enzyme guanosine deaminase (EC 3.5.4.15) [PMID 14725335] (see purine nucleotides degradation II (aerobic)).

Reactions in order:
1. H+ + AMP + H2O => IMP + ammonium (EC 3.5.4.17, 3.5.4.6; AMP-DEAMINASE-RXN)
   enzyme: AMP deaminase, encoded by SMIL_00013938, SMIL_00000749
2. IMP + H2O + NAD+ <=> XMP + NADH + H+ (EC 1.1.1.205; IMP-DEHYDROG-RXN)
   enzyme: inosine 5'-monophosphate dehydrogenase, encoded by SMIL_00006352
3. XMP + H2O => xanthosine + phosphate (EC 3.1.3.5; XMPXAN-RXN)
   no enzyme is linked to this step in the database
4. xanthosine + H2O => D-ribofuranose + xanthine (EC 3.2.2.1; RXN0-363)
   no enzyme is linked to this step in the database
5. IMP + H2O => inosine + phosphate (EC 3.1.3.99, 3.1.3.5; RXN-7607)
   no enzyme is linked to this step in the database
   follows step 1
6. inosine + H2O => D-ribofuranose + hypoxanthine (EC 3.2.2.2; INOSINE-NUCLEOSIDASE-RXN)
   enzyme: inosine nucleosidase, encoded by SMIL_00024080, SMIL_00006766, SMIL_00001761, SMIL_00001762, SMIL_00026801, SMIL_00024433
7. hypoxanthine + NAD+ + H2O => xanthine + NADH + H+ (EC 1.17.1.4; RXN-7682)
   enzyme: hypoxanthine hydroxylase, encoded by SMIL_00007634
8. xanthine + NAD+ + H2O <=> urate + NADH + H+ (EC 1.17.1.4; RXN0-901)
   enzyme: xanthine:NAD+ oxidoreductase, encoded by SMIL_00007632, SMIL_00007633, SMIL_00007634
   follows step 4

Genes (12): SMIL_00013938, SMIL_00000749, SMIL_00006352, SMIL_00024080, SMIL_00006766, SMIL_00001761, SMIL_00001762, SMIL_00026801, SMIL_00024433, SMIL_00007634, SMIL_00007632, SMIL_00007633
